L-serine biosynthesis in Gossypium australe

Class: Amino-acid biosynthesis. Proteins placed by automatic annotation (unreviewed entries).

Sub-pathway: L-serine from 3-phospho-D-glycerate
Step 1 of 3: phosphoglycerate dehydrogenase (EC 1.1.1.95). Genes: EPI10_029388 (A0A5B6V1D6), EPI10_007865 (A0A5B6V323), EPI10_010467 (A0A5B6W5L5), EPI10_032382 (A0A5B6X4J2)
  (2R)-3-phosphoglycerate + NAD(+) = 3-phosphooxypyruvate + NADH + H(+) [RHEA:12641]
Step 2 of 3: phosphoserine transaminase (EC 2.6.1.52). Genes: serC (EPI10_013612, A0A5B6UMI6)
  O-phospho-L-serine + 2-oxoglutarate = 3-phosphooxypyruvate + L-glutamate [RHEA:14329]
  4-(phosphooxy)-L-threonine + 2-oxoglutarate = (R)-3-hydroxy-2-oxo-4-phosphooxybutanoate + L-glutamate [RHEA:16573]
Step 3 of 3: phosphoserine phosphatase (EC 3.1.3.3). Genes: EPI10_012980 (A0A5B6UN38)
  O-phospho-L-serine + H2O = L-serine + phosphate [RHEA:21208]
